Glycine biosynthesis in Streptomyces caeruleatus

Class: Amino-acid biosynthesis. Proteins placed by automatic annotation (unreviewed entries).

Sub-pathway: glycine from L-serine
Step 1 of 1: glycine hydroxymethyltransferase (EC 2.1.2.1). Genes: glyA (AQJ67_20210, A0A101U2E6), glyA (AQJ67_09715, A0A101U655), glyA (AQJ67_09070, A0A101U696), glyA (AQJ67_26935, A0A124I8D2)
  (6R)-5,10-methylene-5,6,7,8-tetrahydrofolate + glycine + H2O = (6S)-5,6,7,8-tetrahydrofolate + L-serine [RHEA:15481]
